One subsystem of ccrgem Chondrus 1.3, a genome-scale metabolic model of Chondrus crispus: 5 reactions and 7 genes.

1. fumarate hydratase precursor
   (S)-malate <-> fumarate + H2O  (cytosol)
   Genes: (CHC_T00008951001_1) or (CHC_T00008951001)

2. Citrate oxaloacetate-lyase ((pro-3S)-CH2COO- -> acetyl-CoA)
   H2O + acetyl-CoA + oxaloacetate -> citrate + CoA + H+  (cytosol)
   Genes: CHC_T00007817001_1

3. Aconitate hydratase, mitochondrial
   citrate <-> H2O + cis-aconitate  (cytosol)
   Genes: (CHC_T00008781001_1) or (CHC_T00009087001_1) or (CHC_T00008781001)

4. cis-aconitate hydratase
   H2O + cis-aconitate <-> D-threo-isocitrate  (cytosol)
   Genes: (CHC_T00008781001_1) or (CHC_T00009087001_1) or (CHC_T00008781001)

5. IDH (ambiguous)
   NADP+ + D-threo-isocitrate <-> NADPH + 2-oxoglutarate + CO2  (cytosol)
   Genes: CHC_T00009580001_1

Genes: CHC_T00008781001_1, CHC_T00009087001_1, CHC_T00008781001, CHC_T00009580001_1, CHC_T00008951001_1, CHC_T00008951001, CHC_T00007817001_1

Subsystem: TCA cycle VI (Helicobacter)